Cell cycle organisation > germline development > gamete fusion > gamete fusion factor (DMP8-9)
Brassica napus, MapMan bin assignment (PLAZA 5.0)

Identifier: 13.7.2.2
Parent bin: Cell cycle organisation > germline development > gamete fusion

Genes assigned to this bin (2):
- A03p04210
- A04p12360
